EMBL GEMs Actinomadura flavalba DSM 45200: Fatty Acid Metabolism
Organism: Actinomadura flavalba DSM 45200
4 reactions and 3 genes.
The model file names no subsystems; reactions are grouped by the subsystem or pathway that their identifiers have in BiGG, VMH, KEGG or MetaCyc, so a group may be only a fragment of its pathway.

- H+ + NADPH + O2 + Palmitoyl-CoA (n-C16:0CoA) -> 2 H2O + Hexadecenoyl-CoA (n-C16:1CoA) + NADP+ in the cytosol. Palmitoyl CoA desaturase  n C160CoA   n C161CoA (EC 1.14.19.1), encoded by WP_018654616.1.
- H+ + NADPH + O2 + Stearoyl-CoA (n-C18:0CoA) -> 2 H2O + NADP+ + Octadecenoyl-CoA (n-C18:1CoA) in the cytosol. Stearoyl CoA desaturase  n C180CoA   n C181CoA (EC 1.14.19.1), encoded by WP_018655380.1.
- Dodecanoate (n-C12:0) + 3 H+ + Malonyl-CoA + 2 NADPH -> CO2 + CoA + H2O + 2 NADP+ + Tetradecanoate (n-C14:0) in the cytosol. Fatty acid synthase  n C140 (EC 2.3.1.85), encoded by WP_018656923.1.
- 3 H+ + Malonyl-CoA + 2 NADPH + Octadecanoate (n-C18:0) -> CO2 + CoA + H2O + 2 NADP+ + Arachidic acid in the cytosol. FAS200, no gene assigned.